# Pentose phosphate pathway - Dickeya dianthicola
KEGG pathway ddq00030
Organism: Dickeya dianthicola (Prokaryotes > Bacteria > Enterobacteria > Dickeya)
Derived from the reference map by orthology, which does not show that the pathway is active here.
Class: Metabolism > Carbohydrate metabolism

## Pentose phosphate pathway (Pentose phosphate cycle) (module M00004, complete in this genome)
1) beta-D-Glucose 6-phosphate => D-Glucono-1,5-lactone 6-phosphate. beta-D-Glucose 6-phosphate + NADP+ <=> D-Glucono-1,5-lactone 6-phosphate + NADPH + H+ (R02736, EC 1.1.1.363, 1.1.1.49). Catalysed by glucose-6-phosphate 1-dehydrogenase: DDI_1835. Alternatively: beta-D-Glucose 6-phosphate + NAD+ <=> D-Glucono-1,5-lactone 6-phosphate + NADH + H+ (R10907, EC 1.1.1.363). Catalysed by glucose-6-phosphate 1-dehydrogenase: DDI_1835.
2) D-Glucono-1,5-lactone 6-phosphate => 6-Phospho-D-gluconate. D-Glucono-1,5-lactone 6-phosphate + H2O <=> 6-Phospho-D-gluconate (R02035, EC 3.1.1.31). Catalysed by 6-phosphogluconolactonase: DDI_1096.
3) 6-Phospho-D-gluconate => D-Ribulose 5-phosphate. 6-Phospho-D-gluconate + NADP+ <=> D-Ribulose 5-phosphate + CO2 + NADPH + H+ (R01528, EC 1.1.1.44). Catalysed by 6-phosphogluconate dehydrogenase: DDI_1130. Alternatively: 6-Phospho-D-gluconate + NAD+ <=> D-Ribulose 5-phosphate + CO2 + NADH + H+ (R10221, EC 1.1.1.343). Catalysed by 6-phosphogluconate dehydrogenase: DDI_1130.
4) D-Ribulose 5-phosphate <=> D-Xylulose 5-phosphate (R01529, EC 5.1.3.1). Catalysed by ribulose-phosphate 3-epimerase: DDI_3906.
5) From the product of step 3: D-Ribulose 5-phosphate <=> D-Ribose 5-phosphate. D-Ribose 5-phosphate <=> D-Ribulose 5-phosphate (R01056, EC 5.3.1.6). Catalysed by ribose 5-phosphate isomerase A: DDI_3647.
6) D-Ribose 5-phosphate + D-Xylulose 5-phosphate <=> Sedoheptulose 7-phosphate + D-Glyceraldehyde 3-phosphate. Sedoheptulose 7-phosphate + D-Glyceraldehyde 3-phosphate <=> D-Ribose 5-phosphate + D-Xylulose 5-phosphate (R01641, EC 2.2.1.1). Catalysed by transketolase: DDI_0207, DDI_3657.
7) Sedoheptulose 7-phosphate + D-Glyceraldehyde 3-phosphate <=> D-Erythrose 4-phosphate + D-Fructose 6-phosphate (R08575, EC 2.2.1.2). Catalysed by transaldolase: DDI_3626.
8) D-Erythrose 4-phosphate + D-Xylulose 5-phosphate <=> D-Fructose 6-phosphate + D-Glyceraldehyde 3-phosphate. D-Fructose 6-phosphate + D-Glyceraldehyde 3-phosphate <=> D-Erythrose 4-phosphate + D-Xylulose 5-phosphate (R01067, EC 2.2.1.1). Catalysed by transketolase: DDI_0207, DDI_3657.
9) D-Fructose 6-phosphate <=> alpha-D-Glucose 6-phosphate. alpha-D-Glucose 6-phosphate <=> D-Fructose 6-phosphate (R13199, EC 5.3.1.9). Catalysed by glucose-6-phosphate isomerase: DDI_3794.
10) alpha-D-Glucose 6-phosphate <=> beta-D-Glucose 6-phosphate (R02739, EC 5.3.1.9). Catalysed by glucose-6-phosphate isomerase: DDI_3794.

## Formaldehyde assimilation, ribulose monophosphate pathway (module M00345, partly present)
1) D-Ribulose 5-phosphate + Formaldehyde <=> D-arabino-Hex-3-ulose 6-phosphate. Reaction R05338. No gene is listed for this step.
2) D-arabino-Hex-3-ulose 6-phosphate <=> D-Fructose 6-phosphate. Reaction R05339. No gene is listed for this step.
3) D-Fructose 6-phosphate => D-Fructose 1,6-bisphosphate. ATP + D-Fructose 6-phosphate <=> ADP + D-Fructose 1,6-bisphosphate (R00756, EC 2.7.1.11). Catalysed by 6-phosphofructokinase 1: DDI_4068.
4) D-Fructose 1,6-bisphosphate <=> D-Glyceraldehyde 3-phosphate. D-Fructose 1,6-bisphosphate <=> Glycerone phosphate + D-Glyceraldehyde 3-phosphate (R01068, EC 4.1.2.13). Catalysed by fructose-bisphosphate aldolase, class II: DDI_3653.

## Further reactions
  2-Dehydro-3-deoxy-6-phospho-D-gluconate <=> D-Glyceraldehyde 3-phosphate + Pyruvate (R05605, EC 4.1.2.14). Catalysed by 2-dehydro-3-deoxyphosphogluconate aldolase / (4S)-4-hydroxy-2-oxoglutarate aldolase: DDI_1836.
  D-Ribose 5-phosphate <=> 5-Phospho-alpha-D-ribose 1-diphosphate. ATP + D-Ribose 5-phosphate <=> AMP + 5-Phospho-alpha-D-ribose 1-diphosphate (R01049, EC 2.7.6.1). Catalysed by ribose-phosphate pyrophosphokinase: DDI_2034.
  2-Dehydro-3-deoxy-D-gluconate => 2-Dehydro-3-deoxy-6-phospho-D-gluconate. ATP + 2-Dehydro-3-deoxy-D-gluconate <=> ADP + 2-Dehydro-3-deoxy-6-phospho-D-gluconate (R01541, EC 2.7.1.45). Catalysed by 2-dehydro-3-deoxygluconokinase: DDI_4121.
  D-Fructose 1,6-bisphosphate => D-Fructose 6-phosphate. D-Fructose 1,6-bisphosphate + H2O <=> D-Fructose 6-phosphate + Orthophosphate (R00762, EC 3.1.3.11). Catalysed by fructose-1,6-bisphosphatase II: DDI_4059; fructose-1,6-bisphosphatase I: DDI_3671.
  alpha-D-Glucose 6-phosphate <=> beta-D-Fructose 6-phosphate (R02740, EC 5.3.1.9). Catalysed by glucose-6-phosphate isomerase: DDI_3794.
  D-Gluconic acid => 6-Phospho-D-gluconate. ATP + D-Gluconic acid <=> ADP + 6-Phospho-D-gluconate (R01737, EC 2.7.1.12). Catalysed by gluconokinase: DDI_3952.
  D-Gluconic acid <=> 2-Keto-D-gluconic acid. D-Gluconic acid + NADP+ <=> 2-Keto-D-gluconic acid + NADPH + H+ (R01739, EC 1.1.1.215). Catalysed by glyoxylate/hydroxypyruvate/2-ketogluconate reductase: DDI_4352.
  D-Ribose <=> D-Ribose 5-phosphate. ATP + D-Ribose <=> ADP + D-Ribose 5-phosphate (R01051, EC 2.7.1.15). Catalysed by ribokinase: DDI_4221.
  alpha-D-Ribose 1-phosphate <=> D-Ribose 5-phosphate (R01057, EC 5.4.2.2, 5.4.2.7). Catalysed by phosphoglucomutase: DDI_1039; phosphopentomutase: DDI_0469.
  2-Deoxy-D-ribose 1-phosphate <=> 2-Deoxy-D-ribose 5-phosphate (R02749, EC 5.4.2.7). Catalysed by phosphopentomutase: DDI_0469.
  2-Deoxy-D-ribose 5-phosphate <=> D-Glyceraldehyde 3-phosphate. 2-Deoxy-D-ribose 5-phosphate <=> D-Glyceraldehyde 3-phosphate + Acetaldehyde (R01066, EC 4.1.2.4). Catalysed by deoxyribose-phosphate aldolase: DDI_0467.
  Deoxyribose <=> 2-Deoxy-D-ribose 5-phosphate. 2-Deoxy-D-ribose 5-phosphate + ADP <=> Deoxyribose + ATP (R02750, EC 2.7.1.15). Catalysed by ribokinase: DDI_4221.
  D-Ribose 1,5-bisphosphate => 5-Phospho-alpha-D-ribose 1-diphosphate. D-Ribose 1,5-bisphosphate + ATP <=> 5-Phospho-alpha-D-ribose 1-diphosphate + ADP (R06836, EC 2.7.4.23). Catalysed by ribose 1,5-bisphosphokinase: DDI_1254.

## Modules complete in this genome
  Glucuronate degradation, glucuronate => pyruvate + glyceraldehyde-3P (M00061)
  Pentose phosphate pathway (Pentose phosphate cycle) (M00004)
  PRPP biosynthesis, ribose-5P => PRPP (M00005)
  Pentose phosphate pathway, oxidative phase, glucose-6P => ribulose-5P (M00006)
  Pentose phosphate pathway, non-oxidative phase, fructose-6P => ribose-5P (M00007)
  Galacturonate degradation, bacteria, galacturonate => pyruvate + glyceraldehyde-3P (M00631)
